Organism: Setaria italica
Source: MapMan bin assignment (PLAZA 5.0)

Genes assigned to this bin (2):
- Seita.7G116100
- Seita.1G156200

MapMan bin: Redox homeostasis > glutathione-based redox regulation > glutathione degradation > gamma-glutamyl cyclotransferase
Identifier: 10.3.2.1
Parent bin: Redox homeostasis > glutathione-based redox regulation > glutathione degradation
